# LOC108349532
Organism: Rattus norvegicus (translated from human by orthology)
Identifier: A0A8I6GJ73

Regulation collected from pathway and interaction resources:
- Tp53 (Cellular tumor antigen p53) activates LOC108349532 [DIP, HINT, HPRD, IntAct, Lit-BM-17, SPIKE, Wang; PMID 23063560, 9472015, 11106654, 11748221, 16713569]
- Prkcz (Protein kinase C zeta type) acts on LOC108349532 [PhosphoSite; PMID 19506549, 22750245, 23782844, 24863048]
- Taf1 acts on LOC108349532 [HPRD, PhosphoPoint, SPIKE; PMID 11748221, 9880542, 16713569]
- A0A8I6GCP2 acts on LOC108349532 [HPRD, PhosphoPoint, SPIKE; PMID 12062430]
- Becn1 (Beclin-1) activates LOC108349532 [ARN; PMID 20819940]
- Camk4 (Calcium/calmodulin-dependent protein kinase type IV) activates LOC108349532 [SIGNOR; PMID 18802105]
- Ly96 activates LOC108349532 [SIGNOR; PMID 25559892]
- Myc (Myc proto-oncogene protein) activates LOC108349532 [SPIKE; PMID 17093053]
- Prkca acts on LOC108349532 [HPRD, PhosphoPoint; PMID 10617144]
- Prkdc acts on LOC108349532 [HPRD, PhosphoPoint; PMID 9722660]
- Signalling regulators without a cited paper, each inhibits LOC108349532: Adcyap1, Serpinc1 [Wang]
- Signalling regulators without a cited paper, each activates LOC108349532: Dffb, Tnf [Wang]
- A0A8I5ZW83 induces transcription of LOC108349532 [ExTRI, NTNU.Curated; PMID 18197146]
- E2f4 induces transcription of LOC108349532 [DoRothEA-A, HTRIdb, PAZAR, ReMap, RegNetwork, TRED, DoRothEA confidence A; PMID 17531812]
- Foxp3 regulates transcription of LOC108349532 [HTRIdb; PMID 20554955]
- Gata2 (Endothelial transcription factor GATA-2) induces transcription of LOC108349532 [DoRothEA-A, ORegAnno, PAZAR, DoRothEA confidence A; PMID 22951020]
- Nfic induces transcription of LOC108349532 [RegNetwork, TRED, TRRUST, DoRothEA confidence A; PMID 11245470]
- Binding partners, no direction known: A0A0G2JSI8 [HPRD, SPIKE; PMID 11748221, 9671457, 16713569]; A0A0G2KAX7 [BioGRID, HINT, IntAct; PMID 31694235, 32867128, 29721183]; A0A8I5ZSN8 [HINT, IntAct; PMID 31694235]; A6IUK8 [HPRD, SPIKE; PMID 11748232, 17145710]; A6JE40 [HPRD, SPIKE; PMID 16169070]; Apex1 [SPIKE; PMID 17803946]; B0BMU5 [BioGRID, HPRD; PMID 11099378]; Crmp1 [HPRD, SPIKE; PMID 16169070]; D3ZN59 [Cui2007, Wang]; F8WG62 [HINT, HPRD, SPIKE; PMID 11748221, 16713569]; Fen1 [SPIKE; PMID 17803946]; Hmgb2 [Cui2007, Wang]; Hnrnpu [HINT, IntAct; PMID 31694235]; LOC100359916 [HINT, HPRD, SPIKE; PMID 11748221, 16713569]; Lrif1 [HPRD, SPIKE; PMID 16169070]; Parp1 [BioGRID, HINT; PMID 29721183, 28190768]; Polb [SPIKE; PMID 17803946]; Rb1 [HPRD, SPIKE; PMID 11748221, 16189514]; Rela [BioGRID, HPRD, SPIKE; PMID 12665595, 16189514]; Rsf1 [HINT, IntAct; PMID 31694235, 32867128]; Tbp [BioGRID, HINT, HPRD, SPIKE; PMID 8006019, 9880542, 16713569]; Tle1 [HPRD, SPIKE; PMID 11748221, 16189514]; Tle5 [HPRD, SPIKE; PMID 11748221, 16713569]; Top2a [Cui2007, Wang]; Unc119 [HPRD, SPIKE; PMID 16169070]